phaeogem Ectocarpus subulatus: folate transformations II
Organism: Ectocarpus subulatus
9 reactions and 38 genes.

- a (6S)-5-formyltetrahydrofolate + ATP => a 5,10-methenyltetrahydrofolate + ADP + phosphate in the cytosol. 5-Formyltetrahydrofolate cyclo-ligase (ADP-forming), encoded by (EsuBft92_15) or (EsuBft357_10).
- a 5,10-methenyltetrahydrofolate + H2O <=> an N10-formyltetrahydrofolate + H+ in the cytosol. 5,10-Methenyltetrahydrofolate 5-hydrolase(decyclizing), encoded by (EsuBft506_8) or (EsuBft622_9) or (EsuBft1161_4) or (EsuBft1473_8) or (EsuBft506_9).
- NADP+ + a 5,10-methylenetetrahydrofolate <=> a 5,10-methenyltetrahydrofolate + NADPH in the cytosol. methylenetetrahydrofolate dehydrogenase (NADP+), encoded by (EsuBft622_9) or (EsuBft506_8) or (EsuBft1017_4) or (EsuBft1161_4) or (EsuBft2071_4) or (EsuBft1473_8) or (EsuBft2071_3) or (EsuBft2071_2) or (EsuBft622_10) or (EsuBft506_9) or (EsuBft1161_5).
- a 5-methyltetrahydrofolate + L-homocysteine => L-methionine + a tetrahydrofolate in the cytosol. 5-Methyltetrahydrofolate:L-homocysteine S-methyltransferase, encoded by (EsuBft1346_3 and EsuBft2055_6) or (EsuBft2055_6) or (EsuBft1346_3) or (EsuBft560_20).
- a tetrahydrofolate + ATP + formate => an N10-formyltetrahydrofolate + ADP + phosphate in the cytosol. Formate:tetrahydrofolate ligase (ADP-forming), encoded by (EsuBft506_8) or (EsuBft622_9) or (EsuBft1473_8) or (EsuBft506_9).
- glycine + a tetrahydrofolate + NAD+ <=> a 5,10-methylenetetrahydrofolate + ammonium + CO2 + NADH in the cytosol. glycine synthase, encoded by (EsuBft1221_3) or (EsuBft1221_2).
- L-serine + a tetrahydrofolate <=> glycine + a 5,10-methylenetetrahydrofolate + H2O in the cytosol. 5,10-Methylenetetrahydrofolate:glycine hydroxymethyltransferase, encoded by (EsuBft815_8) or (EsuBft3828_2) or (EsuBft113_16) or (EsuBft2687_4 and EsuBft1249_3 and EsuBft1000_2 and EsuBft3783_2 and EsuBft1198_8 and EsuBft287_3 and EsuBft3319_3) or (EsuBft1220_13 and EsuBft1394_8 and EsuBft144_14 and EsuBft218_18) or (EsuBft271_8) or (EsuBft815_8 and EsuBft3828_2) or (EsuBft543_4) or (EsuBft815_8 and EsuBft3828_2 and EsuBft271_8).
- a 5,10-methylenetetrahydrofolate + dUMP => dTMP + a 7,8-dihydrofolate in the cytosol. thymidylate synthase, encoded by (EsuBft357_11) or (EsuBft307_10) or (EsuBft631_15).
- a 7,8-dihydrofolate + NADPH + H+ => a tetrahydrofolate + NADP+ in the cytosol. dihydrofolate reductase, encoded by (EsuBft357_11) or (EsuBft892_3) or (EsuBft307_10).

Genes: EsuBft92_15, EsuBft357_10, EsuBft357_11, EsuBft892_3, EsuBft307_10, EsuBft506_8, EsuBft622_9, EsuBft1473_8, EsuBft506_9, EsuBft1221_3, EsuBft1221_2, EsuBft815_8, EsuBft3828_2, EsuBft113_16, EsuBft2687_4, EsuBft1249_3, EsuBft1000_2, EsuBft3783_2, EsuBft1198_8, EsuBft287_3, EsuBft3319_3, EsuBft1220_13, EsuBft1394_8, EsuBft144_14, EsuBft218_18, EsuBft271_8, EsuBft543_4, EsuBft1346_3, EsuBft2055_6, EsuBft560_20, EsuBft1161_4, EsuBft1017_4, EsuBft2071_4, EsuBft2071_3, EsuBft2071_2, EsuBft622_10, EsuBft1161_5, EsuBft631_15